1-deoxy-D-xylulose 5-phosphate biosynthesis in Hymenobacter persicinus

Class: Metabolic intermediate biosynthesis. Proteins placed by automatic annotation (unreviewed entries).

Sub-pathway: 1-deoxy-D-xylulose 5-phosphate from D-glyceraldehyde 3-phosphate and pyruvate
Step 1 of 1: 1-deoxy-D-xylulose-5-phosphate synthase (EC 2.2.1.7). Genes: dxs (EWM57_12510, A0A4Q5LCB1)
  D-glyceraldehyde 3-phosphate + pyruvate + H(+) = 1-deoxy-D-xylulose 5-phosphate + CO2 [RHEA:12605]
